Coenzyme metabolism > FMN/FAD biosynthesis > ribitol kinase
Arabidopsis thaliana, MapMan bin assignment (Mercator4 X4, Ensembl Plants 39)

Identifier: 7.10.1
Parent bin: Coenzyme metabolism > FMN/FAD biosynthesis

Genes assigned to this bin (1):
- AT4G30310 (FGGY family of carbohydrate kinase)
